Polypeptide chain elongation in Prauserella muralis

Class: Protein biosynthesis. Proteins placed by automatic annotation (unreviewed entries).

Other members. Genes: efp (BAY60_30830, A0A2V4AGZ5)
